GA12 biosynthesis

Organism: Cannabis sativa subsp. indica
Source: Plant Reactome R-CSK-1119557; GO: gibberellin 12 biosynthetic process (GO:0033470)

Inferred computationally, by protein orthology, from the curated rice pathway; names of forms and residue numbers follow that pathway's proteins.

Parent pathway: Hormone signaling, transport, and metabolism

Steps in order:

Step 1. Ent-kaurene oxidase
ent-kaur-16-ene + O2 + NADPH + H+ -> H2O + NADP+ + ent-kaur-16-en-19-ol
Compartment: cytosol
Where:
  ent-kaur-16-ene = ent-kaurene
Leads to: step 2

Step 2. ent-kaur-16-en-19-ol+NADPH+H++O2->ent-kaur-16-en-19-al+NADP++H2O
ent-kaur-16-en-19-ol + NADPH + H+ + O2 -> ent-kaur-16-en-19-al + NADP+ + H2O
Compartment: cytosol
Leads to: step 3

Step 3. ent-kaur-16-en-19-al+NADPH+H++O2->ent-kaurenoate+NADP++H2O
ent-kaur-16-en-19-al + NADPH + H+ + O2 -> ent-kaurenoate + NADP+ + H2O
Compartment: cytosol
Catalysed by: PK01649.1 [endoplasmic reticulum membrane], ent-kaurene oxidase activity (EC 1.14.14.86)
Where:
  ent-kaurenoate = ent-kaur-16-en-19-oic acid
Leads to: step 4

Step 4. Ent-kaurenoic acid oxidase
ent-kaurenoate + O2 + NADPH + H+ -> ent-7-alpha-hydroxykaurenoate + H2O + NADP+
Compartment: cytosol
Catalysed by: Homologues of Ent-kaurenoic acid oxidase (LOC_OS06G02019.1), ent-kaurenoic acid monooxygenase activity (EC 1.14.14.107)
Where:
  ent-7-alpha-hydroxykaurenoate = ent-7alpha-hydroxykaur-16-en-19-oic acid
  Homologues of Ent-kaurenoic acid oxidase (LOC_OS06G02019.1) = any of PK15768.1, PK00375.1
Leads to: step 5

Step 5. ent-7-alpha-hydroxykaurenoate+NADPH+H++O2->GA12-aldehyde+NADP++H2O
ent-7-alpha-hydroxykaurenoate + NADPH + H+ + O2 -> GA12-aldehyde + NADP+ + H2O
Compartment: cytosol
Catalysed by: Homologues of Ent-kaurenoic acid oxidase (LOC_OS06G02019.1), obsolete ent-7-alpha-hydroxykaurenoate oxidase activity
Where:
  GA12-aldehyde = gibberellin A12 aldehyde
Leads to: step 6

Step 6. GA12-aldehyde+NADPH+O2->GA12+NADP++H2O
GA12-aldehyde + NADPH + H+ + O2 -> GA12 + NADP+ + H2O
Compartment: cytosol
Catalysed by: Homologues of Ent-kaurenoic acid oxidase (LOC_OS06G02019.1), obsolete gibberellin 12-aldehyde oxidase activity
Where:
  GA12 = gibberellin A12

Members (3): PK00375.1, PK01649.1, PK15768.1